FMN biosynthesis in Thomasclavelia spiroformis DSM 1552

Class: Cofactor biosynthesis. Proteins placed by automatic annotation (unreviewed entries).

Sub-pathway: FMN from riboflavin (ATP route)
Step 1 of 1: riboflavin kinase (EC 2.7.1.26); FAD synthase (EC 2.7.7.2). Genes: ribF (CLOSPI_00961, B1C178)
  riboflavin + ATP = FMN + ADP + H(+) [RHEA:14357]
  FMN + ATP + H(+) = FAD + diphosphate [RHEA:17237]
